Lipid A biosynthesis in Candidatus Blochmannia pennsylvanicus BPEN

Genome GCF_000011745.1 (Gammaproteobacteria); 9 of 9 orthologous groups present.

- LpxA, Acyl-[acyl carrier protein]--UDP-N-acetylglucosamine O-acyltransferase (COG1043; EC 2.3.1.129): BPEN_RS01430 (WP_011282829.1, 262 aa)
- LpxC, UDP-3-O-acyl-N-acetylglucosamine deacetylase (COG0774; EC 3.5.1.108): BPEN_RS00740 (WP_011282698.1, 297 aa)
- LpxD, UDP-3-O-[3-hydroxymyristoyl] glucosamine N-acyltransferase (COG1044; EC 2.3.1.191): BPEN_RS01420 (WP_011282827.1, 343 aa)
- LpxB, Lipid A disaccharide synthetase (COG0763; EC 2.4.1.182): BPEN_RS01435 (WP_041567559.1, 380 aa)
- LpxK, Tetraacyldisaccharide-1-P 4'-kinase (Lipid A 4'-kinase) (COG1663; EC 2.7.1.130): BPEN_RS01910 (WP_011282922.1, 337 aa)
- KdsA, 3-deoxy-D-manno-octulosonic acid (KDO) 8-phosphate synthase (COG2877; EC 2.5.1.55): BPEN_RS01775 (WP_011282895.1, 277 aa)
- KdsB, CMP-2-keto-3-deoxyoctulosonic acid synthetase (COG1212; EC 2.7.7.38): BPEN_RS01905 (WP_011282920.1, 262 aa)
- KdtA, 3-deoxy-D-manno-octulosonic-acid transferase (COG1519; EC 2.4.99.12;EC 2.4.99.13): BPEN_RS03125 (WP_011283142.1, 427 aa)
- LpxP, Palmitoleoyl-ACP: Kdo2-lipid-IV acyltransferase (COG1560; EC 2.3.1.242): BPEN_RS02080 (WP_011282956.1, 307 aa)
